Protein lipoylation via exogenous pathway in Pseudoramibacter alactolyticus ATCC 23263

Class: Protein modification. Proteins placed by automatic annotation (unreviewed entries).

Sub-pathway: protein N(6)-(lipoyl)lysine from lipoate
Step 1 of 2: lipoate--protein ligase (EC 6.3.1.20). Genes: HMP0721_0311 (E6ME78)
  L-lysyl-[lipoyl-carrier protein] + (R)-lipoate + ATP = N(6)-[(R)-lipoyl]-L-lysyl-[lipoyl-carrier protein] + AMP + diphosphate + H(+) [RHEA:49288]
